Propanoate metabolism in Methanomethylovorans hollandica DSM 15978
Subsystem of KBase model GCF_000328665.1, a genome-scale metabolic model of Methanomethylovorans hollandica DSM 15978. It holds 3 reactions and 1 gene.
The model file names no subsystems; reactions are grouped by the subsystem or pathway that their identifiers have in BiGG, VMH, KEGG or MetaCyc, so a group may be only a fragment of its pathway.

reaction | equation | compartment | EC | gene rule | PMID
rxn00986_c0: ATP:propanoate adenylyltransferase | PPi + Propionyladenylate => ATP + Propionate | cytosol | 6.2.1.1, 6.2.1.17 | acs | -
rxn00669_c0: Propanoate:CoA ligase (ADP-forming) | ATP + CoA + Propionate <=> ADP + Phosphate + Propionyl-CoA | cytosol | 6.2.1.13 | acs | -
rxn00675_c0: Propionyladenylate:CoA propionyltransferase | CoA + Propionyladenylate => AMP + H+ + Propionyl-CoA | cytosol | 6.2.1.1, 6.2.1.17 | acs | -